A KEGG organism pathway
Organism: Fidelibacter multiformis (Prokaryotes > Bacteria > Fidelibacterota > Fidelibacter)
Derived from the reference map by orthology, which does not show that the pathway is active here.
Only part of this genome's gene assignments is listed here.

Reaction sequence 1 (genes listed for only part of it):
(1) Phosphoenolpyruvate + D-Erythrose 4-phosphate => 2-Dehydro-3-deoxy-D-arabino-heptonate 7-phosphate. Phosphoenolpyruvate + D-Erythrose 4-phosphate + H2O <=> 2-Dehydro-3-deoxy-D-arabino-heptonate 7-phosphate + Orthophosphate (R01826, EC 2.5.1.54). Catalysed by 3-deoxy-7-phosphoheptulonate synthase: FMIA91_14960; 3-deoxy-7-phosphoheptulonate synthase: aroF (FMIA91_01000).
(2) 2-Dehydro-3-deoxy-D-arabino-heptonate 7-phosphate => 3-Dehydroquinate. 2-Dehydro-3-deoxy-D-arabino-heptonate 7-phosphate <=> 3-Dehydroquinate + Orthophosphate (R03083, EC 4.2.3.4). Catalysed by 3-dehydroquinate synthase: aroB (FMIA91_00940).
(3) 3-Dehydroquinate <=> 3-Dehydroshikimate. 3-Dehydroquinate <=> 3-Dehydroshikimate + H2O (R03084, EC 4.2.1.10). Catalysed by 3-dehydroquinate dehydratase II: aroQ (FMIA91_00930).
(4) 3-Dehydroshikimate <=> Shikimate. Reaction R02413.
(5) Shikimate => Shikimate 3-phosphate. Reaction R02412.
(6) Shikimate 3-phosphate <=> 5-O-(1-Carboxyvinyl)-3-phosphoshikimate. Phosphoenolpyruvate + Shikimate 3-phosphate <=> Orthophosphate + 5-O-(1-Carboxyvinyl)-3-phosphoshikimate (R03460, EC 2.5.1.19). Catalysed by 3-phosphoshikimate 1-carboxyvinyltransferase: aroA (FMIA91_00980).
(7) 5-O-(1-Carboxyvinyl)-3-phosphoshikimate => Chorismate. 5-O-(1-Carboxyvinyl)-3-phosphoshikimate <=> Chorismate + Orthophosphate (R01714, EC 4.2.3.5). Catalysed by chorismate synthase: aroC (FMIA91_00960).

Further reactions:
  Chorismate <=> Prephenate (R01715, EC 5.4.99.5). Catalysed by chorismate mutase: FMIA91_01010.
  Phenylpyruvate <=> L-Phenylalanine. L-Phenylalanine + 2-Oxoglutarate <=> Phenylpyruvate + L-Glutamate (R00694, EC 2.6.1.1, 2.6.1.9). Catalysed by aspartate aminotransferase: gntC (FMIA91_15290); histidinol-phosphate aminotransferase: hisC (FMIA91_11400).
  3-(4-Hydroxyphenyl)pyruvate <=> L-Tyrosine. L-Tyrosine + 2-Oxoglutarate <=> 3-(4-Hydroxyphenyl)pyruvate + L-Glutamate (R00734, EC 2.6.1.1, 2.6.1.9). Catalysed by aspartate aminotransferase: gntC; histidinol-phosphate aminotransferase: hisC.

The pathway described above: Phenylalanine, tyrosine and tryptophan biosynthesis - Fidelibacter multiformis
KEGG pathway fml00400
Class: Metabolism > Amino acid metabolism
